Gluconeogenesis in Pedobacter metabolipauper

Class: Carbohydrate biosynthesis. Proteins placed by automatic annotation (unreviewed entries).

Member: glucose-6-phosphate isomerase (EC 5.3.1.9). Genes: pgi (ATK78_4216, A0A4R6SQI5)
  alpha-D-glucose 6-phosphate = beta-D-fructose 6-phosphate [RHEA:11816]
Member: triose-phosphate isomerase (EC 5.3.1.1). Genes: tpiA (ATK78_4505, A0A4R6SRU5)
  D-glyceraldehyde 3-phosphate = dihydroxyacetone phosphate [RHEA:18585]
Member: phosphoenolpyruvate carboxykinase (ATP) (EC 4.1.1.49). Genes: pckA (ATK78_1954, A0A4R6SZ44)
  oxaloacetate + ATP = phosphoenolpyruvate + ADP + CO2 [RHEA:18617]
